Glyoxylate cycle in Agromyces aureus

Class: Carbohydrate metabolism. Proteins placed by automatic annotation (unreviewed entries).

Sub-pathway: (S)-malate from isocitrate
Step 2 of 2: malate synthase (EC 2.3.3.9). Genes: ATC03_05255 (A0A191WK94), ATC03_03080 (A0A191WKF4)
  glyoxylate + acetyl-CoA + H2O = (S)-malate + CoA + H(+) [RHEA:18181]
